EMBL GEMs Streptomonospora alba YIM 90003: Propanoate metabolism
Organism: Streptomonospora alba YIM 90003
3 reactions and 4 genes.
The model file names no subsystems; reactions are grouped by the subsystem or pathway that their identifiers have in BiGG, VMH, KEGG or MetaCyc, so a group may be only a fragment of its pathway.

1. Acetyl-CoA synthase (propionate) (ACS2), EC 6.2.1.17
   ATP + CoA + Propionate (n-C3:0) → AMP + Propanoyl-CoA + Diphosphate  (cytosol)
   Genes: WP_040272717.1

2. Propionyl-CoA carboxylase (PPCOAC), EC 6.4.1.3
   ATP + Bicarbonate + Propanoyl-CoA → ADP + H+ + (S)-Methylmalonyl-CoA + Phosphate  (cytosol)
   Genes: WP_040270370.1 and WP_040272364.1

3. (S)-Methylmalonate semialdehyde:NAD+ oxidoreductase (CoA-propanoylating) (MMTSAO), EC 1.2.1.27
   CoA + NAD+ + (S)-Methylmalonate semialdehyde → CO2 + NADH + Propanoyl-CoA  (cytosol)
   Genes: WP_084723191.1